Glycolysis: orthologous groups in bacteria and archaea

Protein families (COGs) that take part:

- Glk (COG0837): Glucokinase; EC 2.7.1.2. Reaction: D-glucose + ATP = D-glucose 6-phosphate + ADP + H(+). Category: Carbohydrate transport and metabolism. Found in 726 of 2296 genomes (most in Alphaproteobacteria 230, Gammaproteobacteria 220, Betaproteobacteria 88, Cyanobacteriota 71). PDB 1Q18
- Hxk (COG5026): Hexokinase; EC 2.7.1.1. Reaction: a D-hexose + ATP = a D-hexose 6-phosphate + ADP + H(+). Category: Carbohydrate transport and metabolism. Found in 48 of 2296 genomes (most in Clostridia 17, Spirochaetota 11, Negativicutes 8, Bacteroidota 6). PDB 1BDG
- Pgi (COG0166): Glucose-6-phosphate isomerase; EC 5.3.1.9. Reaction: alpha-D-glucose 6-phosphate = beta-D-fructose 6-phosphate. Category: Carbohydrate transport and metabolism. Found in 2134 of 2296 genomes (most in Gammaproteobacteria 319, Alphaproteobacteria 279, Actinomycetota 250, Bacteroidota 185). PDB 1B0Z
- OxdD (COG2140): Oxalate decarboxylase/archaeal phosphoglucose isomerase; EC 5.3.1.9. Reaction: alpha-D-glucose 6-phosphate = beta-D-fructose 6-phosphate. Category: Carbohydrate transport and metabolism. Found in 382 of 2296 genomes (most in Alphaproteobacteria 58, Euryarchaeota 49, Actinomycetota 48, Bacilli 44). PDB 2VQA
- PfkA (COG0205): 6-phosphofructokinase, ATP- or PPi-dependent; EC 2.7.1.11;EC 2.7.1.90. Reaction: beta-D-fructose 6-phosphate + ATP = beta-D-fructose 1,6-bisphosphate + ADP + H(+); beta-D-fructose 6-phosphate + diphosphate = beta-D-fructose 1,6-bisphosphate + phosphate + H(+). Category: Carbohydrate transport and metabolism. Found in 1604 of 2296 genomes (most in Gammaproteobacteria 278, Actinomycetota 227, Bacteroidota 186, Clostridia 156). PDB 1KZH
- RbsK (COG0524): 6-phosphofructokinase, ribokinase family; EC 2.7.1.11. Reaction: beta-D-fructose 6-phosphate + ATP = beta-D-fructose 1,6-bisphosphate + ADP + H(+). Category: Carbohydrate transport and metabolism. Found in 2082 of 2296 genomes (most in Gammaproteobacteria 293, Alphaproteobacteria 273, Actinomycetota 246, Bacteroidota 186). PDB 2QCV
- Pfk2 (COG4809): ADP-dependent 6-phosphofructokinase; EC 2.7.1.146. Reaction: beta-D-fructose 6-phosphate + ADP = beta-D-fructose 1,6-bisphosphate + AMP + H(+). Category: Carbohydrate transport and metabolism. Found in 62 of 2296 genomes (most in Euryarchaeota 32, Actinomycetota 8, Clostridia 5, Alphaproteobacteria 5). PMID:12802482. PDB 1GC5
- Fba (COG0191): Fructose bisphosphate aldolase, class II; EC 4.1.2.13. Reaction: beta-D-fructose 1,6-bisphosphate = D-glyceraldehyde 3-phosphate + dihydroxyacetone phosphate. Category: Carbohydrate transport and metabolism. Found in 1708 of 2296 genomes (most in Gammaproteobacteria 280, Actinomycetota 227, Bacteroidota 174, Betaproteobacteria 158). PDB 1B57
- Fba1 (COG3588): Fructose bisphosphate aldolase, class I; EC 4.1.2.13. Reaction: beta-D-fructose 1,6-bisphosphate = D-glyceraldehyde 3-phosphate + dihydroxyacetone phosphate. Category: Carbohydrate transport and metabolism. Found in 385 of 2296 genomes (most in Alphaproteobacteria 160, Gammaproteobacteria 62, Bacilli 32, Actinomycetota 30). PMID:8226699;12668779. PDB 2IQT
- FbaB (COG1830): Fructose bisphosphate aldolase, class IA; EC 4.1.2.13. Reaction: beta-D-fructose 1,6-bisphosphate = D-glyceraldehyde 3-phosphate + dihydroxyacetone phosphate. Category: Carbohydrate transport and metabolism. Found in 813 of 2296 genomes (most in Actinomycetota 121, Alphaproteobacteria 112, Euryarchaeota 103, Gammaproteobacteria 77). PDB 1OJX
- TpiA (COG0149): Triosephosphate isomerase; EC 5.3.1.1. Reaction: D-glyceraldehyde 3-phosphate = dihydroxyacetone phosphate. Category: Carbohydrate transport and metabolism. Found in 2243 of 2296 genomes (most in Gammaproteobacteria 329, Alphaproteobacteria 291, Actinomycetota 250, Bacteroidota 187). PDB 1HG3
- GapA (COG0057): Glyceraldehyde-3-phosphate dehydrogenase; EC 1.2.1.12. Reaction: D-glyceraldehyde 3-phosphate + phosphate + NAD(+) = (2R)-3-phospho-glyceroyl phosphate + NADH + H(+). Category: Carbohydrate transport and metabolism. Found in 2241 of 2296 genomes (most in Gammaproteobacteria 330, Alphaproteobacteria 291, Actinomycetota 251, Bacteroidota 190). PDB 3ZDF
- Pgk (COG0126): 3-phosphoglycerate kinase; EC 2.7.2.3. Reaction: (2R)-3-phosphoglycerate + ATP = (2R)-3-phospho-glyceroyl phosphate + ADP. Category: Carbohydrate transport and metabolism. Found in 2232 of 2296 genomes (most in Gammaproteobacteria 328, Alphaproteobacteria 289, Actinomycetota 252, Bacteroidota 189). PDB 13PK
- GpmA (COG0588): Phosphoglycerate mutase, BPG-dependent; EC 5.4.2.11. Reaction: (2R)-2-phosphoglycerate = (2R)-3-phosphoglycerate. Category: Carbohydrate transport and metabolism. Found in 956 of 2296 genomes (most in Actinomycetota 230, Gammaproteobacteria 148, Alphaproteobacteria 138, Betaproteobacteria 117). PDB 1E58
- GpmI (COG0696): Phosphoglycerate mutase, BPG-independent; EC 5.4.2.12. Reaction: (2R)-2-phosphoglycerate = (2R)-3-phosphoglycerate. Category: Carbohydrate transport and metabolism. Found in 1322 of 2296 genomes (most in Gammaproteobacteria 230, Bacteroidota 179, Alphaproteobacteria 154, Clostridia 149). PDB 1EJJ
- ApgM (COG3635): Phosphoglycerate mutase, BPG-independent, archaeal type; EC 5.4.2.12. Reaction: (2R)-2-phosphoglycerate = (2R)-3-phosphoglycerate. Category: Carbohydrate transport and metabolism. Found in 375 of 2296 genomes (most in Clostridia 51, Thermodesulfobacteriota 47, Euryarchaeota 45, Planctomycetota 43). PMID:17576516. PDB 3KD8
- Eno (COG0148): Enolase; EC 4.2.1.11. Reaction: (2R)-2-phosphoglycerate = phosphoenolpyruvate + H2O. Category: Carbohydrate transport and metabolism. Found in 2218 of 2296 genomes (most in Gammaproteobacteria 326, Alphaproteobacteria 284, Actinomycetota 248, Bacteroidota 188). PDB 1E9I
- PykF (COG0469): Pyruvate kinase; EC 2.7.1.40. Reaction: pyruvate + ATP = phosphoenolpyruvate + ADP + H(+). Category: Carbohydrate transport and metabolism. Found in 2068 of 2296 genomes (most in Gammaproteobacteria 317, Alphaproteobacteria 267, Actinomycetota 242, Bacteroidota 184). PDB 6QXL
